Organism: Xenopus tropicalis

Inferred computationally, by protein orthology, from the curated human pathway; names of forms and residue numbers follow that pathway's proteins.

Steps, following the curated links (steps without a link are placed after those that make their inputs):

Reaction 1: Oxidation of arachidonic acid to 5-HpETE
AA + O2 → 5S-HpETE
Location: cytosol
Catalyst: ALOX5:ALOX5AP:LTC4S [nuclear envelope], oxidoreductase activity (active unit: p-S272-ALOX5 (alox5)) (EC 1)
Where:
  AA = arachidonate
  ALOX5:ALOX5AP:LTC4S = complex of p-S272-ALOX5:Ca2+:Fe2+, ALOX5AP trimer, LTC4S trimer
  p-S272-ALOX5:Ca2+:Fe2+ = complex of p-S272-ALOX5 (alox5), 2 Ca2+, Fe2+
  p-S272-ALOX5 (alox5): with O-phospho-L-serine at 272
  ALOX5AP trimer = complex of 3 alox5ap
  LTC4S trimer = complex of 3 LTC4S
Evidence (PubMed): 3118366, 3164719, 3006030
Followed by: step 2

Reaction 2: 5S-HpETE is dehydrated to LTA4 by ALOX5
5S-HpETE → LTA4 + H2O
Location: cytosol
Catalyst: ALOX5:ALOX5AP:LTC4S [nuclear envelope], oxidoreductase activity (active unit: p-S272-ALOX5 (alox5)) (EC 1)
Where:
  LTA4 = leukotriene A4(1-)
Evidence (PubMed): 3118366, 3164719, 3006030
Followed by: step 7, step 3

Reaction 3: LTA4 is hydrolyzed to LTB4
LTA4 + H2O → LTB4
Location: cytosol
Catalyst: LTA4H:Zn2+, leukotriene-A4 hydrolase activity (EC 3.3.2.6)
Where:
  LTB4 = leukotriene B4(1-)
  LTA4H:Zn2+ = complex of LTA4H, Zn2+
Evidence (PubMed): 6490615, 2995393
Followed by: step 4

Reaction 4: CYP4F2, 4F3 20-hydroxylate LTB4
LTB4 + H+ + O2 + NADPH → H2O + NADP+ + 20OH-LTB4
Location: cytosol
Catalyst: Cytochrome P450 (CYP4F2/4F3 based) [endoplasmic reticulum membrane], leukotriene-B4 20-monooxygenase activity (EC 1.14.14.94)
Where:
  20OH-LTB4 = 20-hydroxy-leukotriene B4(1-)
  Cytochrome P450 (CYP4F2/4F3 based) = any of CYP4F2, CYP4F11 (cyp4f2), CYP4F22 (cyp4f2), CYP4A11 (cyp4b1), Homologues of CYP4B1, Homologues of CYP4A22
  Homologues of CYP4B1 = any of CYP4B1, CYP4B1 (cyp4b1.2)
  Homologues of CYP4A22 = any of CYP4A11 (cyp4b1), CYP4A22 (cyp4b1.2)
Evidence (PubMed): 9799565, 9539102
Followed by: step 5

Reaction 5: 20oh-LTB4 is oxidised to 20cho-LTB4 by CYP4F2/4F3
H+ + 20OH-LTB4 + O2 + NADPH → 20cho-LTB4 + 2 H2O + NADP+
Location: cytosol
Catalyst: Cytochrome P450 (CYP4F2/4F3 based) [endoplasmic reticulum membrane], 20-hydroxy-leukotriene B4 omega oxidase activity
Where:
  20cho-LTB4 = 20-oxoleukotriene B4(1-)
Evidence (PubMed): 2836406
Followed by: step 6

Reaction 6: 20cho-LTB4 is oxidised to 20cooh-LTB4 by CYP4F2/4F3
20cho-LTB4 + H+ + O2 + NADPH → 20cooh-LTB4 + H2O + NADP+
Location: cytosol
Catalyst: Cytochrome P450 (CYP4F2/4F3 based) [endoplasmic reticulum membrane], 20-aldehyde-leukotriene B4 20-monooxygenase activity
Where:
  20cooh-LTB4 = 20-hydroxy-20-oxoleukotriene B4(2-)
Evidence (PubMed): 2836406

Reaction 7: LTA4 is converted to LTC4 by LTC4S
LTA4 + GSH → LTC4
Location: cytosol
Catalyst: ALOX5:ALOX5AP:LTC4S [nuclear envelope], leukotriene-C4 synthase activity (active unit: LTC4S trimer) (EC 4.4.1.20)
Where:
  GSH = glutathionate(1-)
  LTC4 = leukotriene C4(2-)
Evidence (PubMed): 8052639, 7937884
Followed by: step 8

Reaction 8: ABCC1 mediates LTC4 export from the cell
H2O [cytosol] + ATP [cytosol] + LTC4 [cytosol] → ADP [cytosol] + H+ [cytosol] + Pi [cytosol] + LTC4 [extracellular region]
Catalyst: ABCC1 [plasma membrane], ABC-type transporter activity
Evidence (PubMed): 10064732, 2753893
Followed by: step 9

Reaction 9: GGT1, 5 dimers hydrolyse LTC4 to LTD4
H2O + LTC4 → LTD4 + L-Glu
Location: extracellular region
Catalyst: GGT1 dimer [plasma membrane], glutathione gamma-glutamate hydrolase (EC 3.4.19.13)
Where:
  LTD4 = leukotriene D4(1-)
  L-Glu = L-glutamate(1-)
  GGT1 dimer = complex of Ghost homologue of GGT1(1-380), Ghost homologue of GGT1(381-569)
Evidence (PubMed): 21447318, 6122208

Reaction 10: EXA4 is converted to EXC4 by LTC4S
GSH + EXA4 → EXC4
Location: cytosol
Catalyst: ALOX5:ALOX5AP:LTC4S [nuclear envelope], eoxin C4 synthase activity (active unit: LTC4S trimer)
Where:
  EXA4 = eoxin A4(1-)
  EXC4 = eoxin C4
Evidence (PubMed): 18184802, 18647347

Reaction 11: ALOX5 binds ALOX5 inhibitors
ALOX5 inhibitors [cytosol] + ALOX5:ALOX5AP:LTC4S [nuclear envelope] → ALOX5:ALOX5 inhibitors [nuclear envelope]
Where:
  ALOX5 inhibitors = any of zileuton, balsalazide, olsalazine, sulfasalazine, CL-583
  zileuton = zileuton [Guide to Pharmacology:5297]
  balsalazide = balsalazide [Guide to Pharmacology:11569]
  olsalazine = olsalazine [Guide to Pharmacology:11578]
  sulfasalazine = sulfasalazine [Guide to Pharmacology:4840]
  CL-583 = meclofenamic acid [Guide to Pharmacology:7219]
  ALOX5:ALOX5 inhibitors = complex of ALOX5 inhibitors, ALOX5:ALOX5AP:LTC4S
Evidence (PubMed): 20436887, 1359745, 29133059, 2882965, 27046942, 15604543, 3020588, 3933675, 2864155, 30669, 23076889, 19743890, 16795963, 2877850, 1848634, 2866075

Genes (8): A0A803J7H0, abcc1, alox5, alox5ap, cyp4b1, cyp4b1.2, cyp4f2, lta4h

These steps make up the pathway: Synthesis of Leukotrienes (LT) and Eoxins (EX)
Reactome R-XTR-2142691; GO: leukotriene metabolic process (GO:0006691)

Parent pathway: Arachidonate metabolism

Evidence (PubMed): 19130894, 17623009, 19244215, 6311078